Organism: Sulfurihydrogenibium azorense Az-Fu1, genome GCF_000021545.1 (Aquificota); 4 of 11 orthologous groups of one pathway present.

- SsnA, Cytosine deaminase (COG0402; EC 3.5.4.1): SULAZ_RS06680 (WP_012674788.1, 433 aa)
- Upp, Uracil phosphoribosyltransferase (COG0035; EC 2.4.2.9): SULAZ_RS05540 (WP_012674865.1, 207 aa)
- NrdB, Ribonucleotide reductase beta subunit (COG0208; EC 1.17.4.1): SULAZ_RS07790 (WP_012675120.1, 326 aa)
- NrdA, Ribonucleotide reductase alpha subunit (COG0209; EC 1.17.4.1): SULAZ_RS00555 (WP_012673984.1, 846 aa), SULAZ_RS08855 (WP_012673957.1, 1222 aa)
Not found in this genome: Cdd (COG0295), PyrR (COG2065), Udk (COG0572), DeoA (COG0213), Tdk (COG1435), Udp (COG2820), URH1 (COG1957)

Pathway or system: Pyrimidine salvage.
